# Lipid metabolism > glycerolipid biosynthesis > phosphatidylglycerol

Organism: Triticum dicoccoides
Source: MapMan bin assignment (PLAZA 5.0)

Lipid metabolism > glycerolipid biosynthesis > phosphatidylglycerol > CDP-diacylglycerol synthase (7):
- TRIDC1BG002610
- TRIDC1BG043600
- LOC119314935 (phosphatidate cytidylyltransferase 4, chloroplastic-like)
- TRIDC1BG002620
- TRIDC3AG043600
- LOC119277044 (phosphatidate cytidylyltransferase 1-like)
- LOC119358419 (phosphatidate cytidylyltransferase 1-like)

Lipid metabolism > glycerolipid biosynthesis > phosphatidylglycerol > phosphatidylglycerophosphate synthase (PGPS) (2):
- TRIDC4BG035840
- TRIDC4AG014240

Lipid metabolism > glycerolipid biosynthesis > phosphatidylglycerol > phosphatidylglycerophosphate phosphatase (PGPP) (2):
- TRIDC3AG047150
- TRIDC3BG053430

Lipid metabolism > glycerolipid biosynthesis > phosphatidylglycerol > phosphatidylglycerophosphate phosphatase (PTPMT) (7):
LOC119268904, LOC119275803, LOC119332427, LOC119339695, TRIDC1BG057550, TRIDC3BG046450, TRIDC7BG000480

Identifier: 5.2.7
Parent bin: Lipid metabolism > glycerolipid biosynthesis
Child terms with annotated genes: Lipid metabolism > glycerolipid biosynthesis > phosphatidylglycerol > CDP-diacylglycerol synthase (7); Lipid metabolism > glycerolipid biosynthesis > phosphatidylglycerol > phosphatidylglycerophosphate synthase (PGPS) (2); Lipid metabolism > glycerolipid biosynthesis > phosphatidylglycerol > phosphatidylglycerophosphate phosphatase (PGPP) (2); Lipid metabolism > glycerolipid biosynthesis > phosphatidylglycerol > phosphatidylglycerophosphate phosphatase (PTPMT) (7)
